Cytokinins 9-N-glucoside biosynthesis

Organism: Glycine soja
Source: Plant Reactome R-GSO-1119375; GO: cytokinin biosynthetic process (GO:0009691)

Inferred computationally, by protein orthology, from the curated rice pathway; names of forms and residue numbers follow that pathway's proteins.

Part of: Hormone signaling, transport, and metabolism

Steps (the source gives no order):

Reaction 1: trans-zeatin+UDP-D-glucose->trans-zeatin-9-N-glucoside+UDP
trans-zeatin + UDP-Glc -> trans-zeatin-9-N-glucoside + UDP
Compartment: cytosol
Where:
  UDP-Glc = UDP-alpha-D-glucose(2-)
  trans-zeatin-9-N-glucoside = 9-(alpha-D-glucosyl)-trans-zeatin

Reaction 2: dihydrozeatin+UDP-D-glucose->dihydrozeatin-9-N-glucoside+UDP
dihydrozeatin + UDP-Glc -> dihydrozeatin-9-N-glucoside + UDP
Compartment: cytosol
Where:
  dihydrozeatin-9-N-glucoside = 9-(alpha-D-glucosyl)dihydrozeatin

Reaction 3: isopentenyladenine+UDP-D-glucose->isopentenyladenine-9-N-glucoside+UDP
isopentenyladenine + UDP-Glc -> isopentenyladenine-9-N-glucoside + UDP
Compartment: cytosol
Enzyme or catalyst: UDP glucosyltransferase, hexosyltransferase activity (EC 2.4.1)
Where:
  isopentenyladenine = N(6)-dimethylallyladenine
  isopentenyladenine-9-N-glucoside = 9-(alpha-D-glucosyl)-N(6)-isopentenyladenine
  UDP glucosyltransferase = any of Homologues of UDP-glucoronosyl and UDP-glucosyl transferase domain containing protein (LOC_OS07G13770.1), LOC114370364
  Homologues of UDP-glucoronosyl and UDP-glucosyl transferase domain containing protein (LOC_OS07G13770.1) = any of LOC114374337, LOC114381393

Reaction 4: benzyladenine+UDP-D-glucose->benzyladenine-9-N-glucoside+UDP
benzyladenine + UDP-Glc -> benzyladenine-9-N-glucoside + UDP
Compartment: cytosol
Where:
  benzyladenine = N-benzyladenine
  benzyladenine-9-N-glucoside = N-benzyl-9-(alpha-D-glucosyl)adenine

Reaction 5: kinetin+UDP-D-glucose->kinetin-9-N-glucoside+UDP
kinetin + UDP-Glc -> kinetin-9-N-glucoside + UDP
Compartment: cytosol
Where:
  kinetin-9-N-glucoside = 9-(alpha-D-glucosyl)kinetin

Reaction 6: cis-zeatin+UDP-D-glucose->cis-zeatin-9-N-glucoside+UDP
cis-zeatin + UDP-Glc -> cis-zeatin-9-N-glucoside + UDP
Compartment: cytosol
Where:
  cis-zeatin-9-N-glucoside = 9-(alpha-D-glucosyl)-cis-zeatin

Members (3): LOC114370364, LOC114374337, LOC114381393